MapMan bin: RNA processing > organelle machinery > RNA modification > C-to-U RNA editing > PPR-type RNA editing factor activities > RNA editing factor (PDM2)
Species: Cucumis sativus
Database: MapMan bin assignment (MapMan store resource 536)
Identifier: 16.6.2.2.4.60
Parent bin: RNA processing > organelle machinery > RNA modification > C-to-U RNA editing > PPR-type RNA editing factor activities

Genes assigned to this bin (1):
- csav3_3g043150
